Organism: Secale cereale
Source: MapMan bin assignment (PLAZA 5.0)

Synthase (1):
GWHGASIY016240

Deacylase (2):
GWHGASIY027609, GWHGASIY027310

MapMan bin: Lipid metabolism > glycerolipid biosynthesis > cardiolipin
Identifier: 5.2.8
Parent bin: Lipid metabolism > glycerolipid biosynthesis
Child terms with annotated genes: Lipid metabolism > glycerolipid biosynthesis > cardiolipin > cardiolipin synthase (1); Lipid metabolism > glycerolipid biosynthesis > cardiolipin > cardiolipin deacylase (2)
